D-alanine biosynthesis in Aurantiacibacter gangjinensis

Class: Amino-acid biosynthesis. Proteins placed by automatic annotation (unreviewed entries).

Sub-pathway: D-alanine from L-alanine
Step 1 of 1: alanine racemase (EC 5.1.1.1). Genes: AAW01_02560 (A0A0G9MQA4)
  L-alanine = D-alanine [RHEA:20249]
